AMP biosynthesis via de novo pathway in Oceanospirillum sediminis

Class: Purine metabolism. Proteins placed by automatic annotation (unreviewed entries).

Sub-pathway: AMP from IMP
Step 1 of 2: adenylosuccinate synthase (EC 6.3.4.4). Genes: purA (H4O21_00005, A0A839IJ96)
  IMP + L-aspartate + GTP = N(6)-(1,2-dicarboxyethyl)-AMP + GDP + phosphate + 2 H(+) [RHEA:15753]
Step 2 of 2: adenylosuccinate lyase (EC 4.3.2.2). Genes: purB (H4O21_13900, A0A839IT94)
  N(6)-(1,2-dicarboxyethyl)-AMP = fumarate + AMP [RHEA:16853]
  (2S)-2-[5-amino-1-(5-phospho-beta-D-ribosyl)imidazole-4-carboxamido]succinate = 5-amino-1-(5-phospho-beta-D-ribosyl)imidazole-4-carboxamide + fumarate [RHEA:23920]
